RNA degradation - Selenomonas dianae
KEGG pathway sdia03018
Organism: Selenomonas dianae (Prokaryotes > Bacteria > other Bacillota > Selenomonas)
The steps and any description are KEGG's general ones. This genome's genes are matched to them by orthology.
Class: Genetic Information Processing > Folding, sorting and degradation

Genes:
eno (QU667_02670): phosphopyruvate hydratase [K01689; EC 4.2.1.11]
QU667_05605: polyribonucleotide nucleotidyltransferase [K00962; EC 2.7.7.8]
rnr (QU667_02580): ribonuclease R [K12573; EC 3.1.13.1]
QU667_03015: DEAD/DEAH box helicase [K05592; EC 5.6.2.7]
rny (QU667_08510): ribonuclease Y [K18682; EC 3.1.-.-]
QU667_05320: ribonuclease J [K12574; EC 3.1.-.-]
pfkA (QU667_01565): 6-phosphofructokinase [K00850; EC 2.7.1.11]
pfkA (QU667_11455): 6-phosphofructokinase [K00850; EC 2.7.1.11]
dnaK (QU667_03105): molecular chaperone DnaK [K04043]
groL (QU667_08360): chaperonin GroEL [K04077; EC 5.6.1.7]
hfq (QU667_07820): RNA chaperone Hfq [K03666]
